Organism: Homo sapiens

Components:
1. IL24 (Interleukin-24, UniProt Q13007)
2. EEA1 (Early endosome antigen 1, UniProt Q15075)
3. USP53 (Ubiquitin carboxyl-terminal hydrolase 53, UniProt Q70EK8)

hu.MAP: huMAP3_12242.1
Evidence: machine learning method evidence used in automatic assertion (ECO:0008004)

Complex: Predicted complex EEA1-IL24-USP53
Complex Portal accession: CPX-23776